Biosynthesis of various plant secondary metabolites - Xenorhabdus sp. TH1
KEGG pathway xet00999
Organism: Xenorhabdus sp. TH1 (Prokaryotes > Bacteria > Enterobacteria > Xenorhabdus)
Projected from a reference pathway through KEGG orthologs, so not all of it need apply to this organism.
Only part of this genome's gene assignments is listed here.
Class: Metabolism > Biosynthesis of other secondary metabolites

[Reactions]
L-Methionine => S-Adenosyl-L-methionine. Orthophosphate + Diphosphate + S-Adenosyl-L-methionine <=> ATP + L-Methionine + H2O (R00177, EC 2.5.1.6). Catalysed by S-adenosylmethionine synthetase: metK (WDV74_03605).
